Organism: Mus musculus (translated from human by orthology)
Evidence: text mining, prediction, high-throughput screens or automatic expansion of pathway diagrams; not curated as such by hand

Text-mined or predicted regulation:
- E2f1 (Transcription factor E2F1) regulates transcription of [this gene product] [PAZAR, DoRothEA confidence D; PMID 21310950]
- Transcription factors without a cited paper, each regulates transcription of [this gene product]: Cebpa [HOCOMOCO, PAZAR, DoRothEA confidence C]; Ctcf, Hnf4a, Prdm14 [PAZAR, DoRothEA confidence D]

Target: Pla2g5
Identifier: Q6GTW1